Predicted complex HYAL1-ICAM5
Organism: Homo sapiens
Complex Portal accession: CPX-18936

Components:
HYAL1 (Hyaluronidase-1, UniProt Q12794)
ICAM5 (Intercellular adhesion molecule 5, UniProt Q9UMF0)

hu.MAP: huMAP3_09269.1
Evidence: machine learning method evidence used in automatic assertion (ECO:0008004)